Organism: Apium graveolens. Proteins placed by automatic annotation (unreviewed entries).

Sub-pathway: 2-dehydro-3-deoxy-D-gluconate from pectin
Step 1 of 5: pectinesterase (EC 3.1.1.11). Genes: AG4045_008381 (A0A6L5B6T4), AG4045_019015 (A0A6L5B7U7), AG4045_008380 (A0A6L5B7U9), AG4045_026098 (A0A6L5B8J2), AG4045_031082 (A0A6L5BCS4), AG4045_021513 (A0A6L5BE46)
  [(1->4)-alpha-D-galacturonosyl methyl ester](n) + n H2O = [(1->4)-alpha-D-galacturonosyl](n) + n methanol + n H(+) [RHEA:22380]

Pathway: pectin degradation (glycan metabolism) in Apium graveolens.
